# Pentose and glucuronate interconversions - Trueperella pyogenes TP6375
KEGG pathway tpy00040
Organism: Trueperella pyogenes TP6375 (Prokaryotes > Bacteria > Actinomycetota > Trueperella)
Derived from the reference map by orthology, which does not show that the pathway is active here.
Class: Metabolism > Carbohydrate metabolism

Glucuronate degradation, glucuronate => pyruvate + glyceraldehyde-3P (module M00061, complete in this genome)
1) D-Glucuronate <=> D-Fructuronate (R01482, EC 5.3.1.12). Catalysed by glucuronate isomerase: CQ11_07000.
2) D-Fructuronate <=> D-Mannonate. D-Mannonate + NAD+ <=> D-Fructuronate + NADH + H+ (R02454, EC 1.1.1.57). Catalysed by fructuronate reductase: CQ11_07925.
3) D-Mannonate <=> 2-Dehydro-3-deoxy-D-gluconate. D-Mannonate <=> 2-Dehydro-3-deoxy-D-gluconate + H2O (R05606, EC 4.2.1.8). Catalysed by mannonate dehydratase: CQ11_07930.
4) 2-Dehydro-3-deoxy-D-gluconate <=> 2-Dehydro-3-deoxy-6-phospho-D-gluconate. ATP + 2-Dehydro-3-deoxy-D-gluconate <=> ADP + 2-Dehydro-3-deoxy-6-phospho-D-gluconate (R01541, EC 2.7.1.45). Catalysed by 2-dehydro-3-deoxygluconokinase: CQ11_07940.
5) 2-Dehydro-3-deoxy-6-phospho-D-gluconate <=> Pyruvate + D-Glyceraldehyde 3-phosphate. 2-Dehydro-3-deoxy-6-phospho-D-gluconate <=> D-Glyceraldehyde 3-phosphate + Pyruvate (R05605, EC 4.1.2.14). Catalysed by 2-dehydro-3-deoxyphosphogluconate aldolase / (4S)-4-hydroxy-2-oxoglutarate aldolase: CQ11_07935.

Further reactions
- beta-D-Glucuronoside => D-Glucuronate. H2O + beta-D-Glucuronoside <=> D-Glucuronate + Alcohol (R01478, EC 3.2.1.31). Catalysed by beta-glucuronidase: CQ11_02225.
- Xylitol <=> D-Xylulose. Xylitol + NAD+ <=> D-Xylulose + NADH + H+ (R01896, EC 1.1.1.14). Catalysed by L-iditol 2-dehydrogenase: CQ11_09100.
- D-Xylulose <=> D-Xylulose 5-phosphate. ATP + D-Xylulose <=> ADP + D-Xylulose 5-phosphate (R01639, EC 2.7.1.17). Catalysed by xylulokinase: CQ11_09210.
- D-Galacturonate <=> D-Tagaturonate (R01983, EC 5.3.1.12). Catalysed by glucuronate isomerase: CQ11_07000.
- L-Xylulose <=> L-Xylulose 1-phosphate. ATP + L-Xylulose <=> ADP + L-Xylulose 1-phosphate (R01902, EC 2.7.1.5). Catalysed by rhamnulokinase: CQ11_03110.
- D-Xylose <=> D-Xylulose (R01432, EC 5.3.1.5). Catalysed by xylose isomerase: CQ11_09205.
- D-Ribulose 5-phosphate <=> D-Xylulose 5-phosphate (R01529, EC 5.1.3.1). Catalysed by ribulose-phosphate 3-epimerase: CQ11_00600.
- D-Arabinose <=> D-Ribulose (R01577, EC 5.3.1.3). Catalysed by L-fucose/D-arabinose isomerase: fucI (CQ11_03115).
- D-Ribulose <=> D-Ribulose 5-phosphate. ATP + D-Ribulose <=> ADP + D-Ribulose 5-phosphate (R01526, EC 2.7.1.16). Catalysed by L-ribulokinase: CQ11_09080.
- D-Ribulose 1-phosphate <=> Glycerone phosphate + Glycolaldehyde (R12696, EC 4.1.2.17). Catalysed by L-fuculose-phosphate aldolase: CQ11_03105, CQ11_06560.
- L-Ribulose <=> L-Ribulose 5-phosphate. ATP + L-Ribulose <=> ADP + L-Ribulose 5-phosphate (R02439, EC 2.7.1.16). Catalysed by L-ribulokinase: CQ11_09080.
- L-Ribulose 5-phosphate <=> D-Xylulose 5-phosphate (R05850, EC 5.1.3.4). Catalysed by L-ribulose-5-phosphate 4-epimerase: CQ11_09085.

Modules complete in this genome
- Glucuronate degradation, glucuronate => pyruvate + glyceraldehyde-3P (M00061)
